MapMan bin: Cell wall organisation > cutin and suberin > cuticular lipid formation > alkane-forming pathway
Species: Cucumis sativus
Database: MapMan bin assignment (MapMan store resource 536)
Identifier: 21.9.1.7
Parent bin: Cell wall organisation > cutin and suberin > cuticular lipid formation
Child terms with annotated genes: Cell wall organisation > cutin and suberin > cuticular lipid formation > alkane-forming pathway > CER1-CER3 alkane-forming complex (15)

Cell wall organisation > cutin and suberin > cuticular lipid formation > alkane-forming pathway > CER1-CER3 alkane-forming complex (15):
csav3_1g029420 csav3_6g008970 csav3_3g039690 csav3_3g010300 csav3_5g000250 csav3_2g011470 csav3_4g017410 csav3_4g029030 csav3_6g033730 csav3_6g006560 csav3_3g010290 csav3_3g029940 csav3_3g011020 csav3_3g010310 csav3_3g007770
